Organism: Harpegnathos saltator. Proteins placed by automatic annotation (unreviewed entries).

Member: diacylglycerol kinase (ATP) (EC 2.7.1.107); acylglycerol kinase (EC 2.7.1.94); ceramide kinase (EC 2.7.1.138). Genes: EAI_12651 (E2C529)
  a 1,2-diacyl-sn-glycerol + ATP = a 1,2-diacyl-sn-glycero-3-phosphate + ADP + H(+) [RHEA:10272]
  1,2-di-(9Z-octadecenoyl)-sn-glycerol + ATP = 1,2-di-(9Z-octadecenoyl)-sn-glycero-3-phosphate + ADP + H(+) [RHEA:40327]
  a 1-acyl-sn-glycerol + ATP = a 1-acyl-sn-glycero-3-phosphate + ADP + H(+) [RHEA:33747]
  1-(5Z,8Z,11Z,14Z-eicosatetraenoyl)-sn-glycerol + ATP = 1-(5Z,8Z,11Z,14Z-eicosatetraenoyl)-sn-glycero-3-phosphate + ADP + H(+) [RHEA:43328]
  a monoacylglycerol + ATP = a monoacyl-sn-glycero-3-phosphate + ADP + H(+) [RHEA:19293]
  an N-acylsphing-4-enine + ATP = an N-acylsphing-4-enine 1-phosphate + ADP + H(+) [RHEA:17929]
  a 2-acylglycerol + ATP = a 2-acyl-sn-glycerol 3-phosphate + ADP + H(+) [RHEA:39847]
  1-hexadecanoyl-sn-glycerol + ATP = 1-hexadecanoyl-sn-glycero-3-phosphate + ADP + H(+) [RHEA:43308]
  N-(hexanoyl)sphing-4-enine + ATP = N-hexanoylsphing-4-enine 1-phosphate + ADP + H(+) [RHEA:43312]
  2-(5Z,8Z,11Z,14Z-eicosatetraenoyl)-glycerol + ATP = 2-(5Z,8Z,11Z,14Z-eicosatetraenoyl)-sn-glycero-3-phosphate + ADP + H(+) [RHEA:43316]
  1-(9Z-octadecenoyl)-sn-glycerol + ATP = 1-(9Z-octadecenoyl)-sn-glycero-3-phosphate + ADP + H(+) [RHEA:41079]
Other members. Genes: EAI_09221 (E2BFP4)

Pathway: glycerolipid metabolism (lipid metabolism) in Harpegnathos saltator.
